# Citrate cycle (TCA cycle) - Nitrosomonas communis
KEGG pathway nco00020
Organism: Nitrosomonas communis (Prokaryotes > Bacteria > Betaproteobacteria > Nitrosomonas)
Derived from the reference map by orthology, which does not show that the pathway is active here.
Class: Metabolism > Carbohydrate metabolism

The citrate cycle (TCA cycle, Krebs cycle) is an important aerobic pathway for the final steps of the oxidation of carbohydrates and fatty acids. The cycle starts with acetyl-CoA, the activated form of acetate, derived from glycolysis and pyruvate oxidation for carbohydrates and from beta oxidation of fatty acids. The two-carbon acetyl group in acetyl-CoA is transferred to the four-carbon compound of oxaloacetate to form the six-carbon compound of citrate. In a series of reactions two carbons in citrate are oxidized to CO2 and the reaction pathway supplies NADH for use in the oxidative phosphorylation and other metabolic processes. The pathway also supplies important precursor metabolites including 2-oxoglutarate. At the end of the cycle the remaining four-carbon part is transformed back to oxaloacetate. According to the genome sequence data, many organisms seem to lack genes for the full cycle, but contain genes for specific segments.

## Citrate cycle (TCA cycle, Krebs cycle) (module M00009, complete in this genome)
Step 1: Acetyl-CoA + Oxaloacetate <=> Citrate. Citrate + CoA <=> Acetyl-CoA + H2O + Oxaloacetate (R00351, EC 2.3.3.1). Catalysed by citrate synthase: gltA (AAW31_16430).
Step 2: Citrate <=> Isocitrate. Citrate <=> cis-Aconitate + H2O (R01325, EC 4.2.1.3). Catalysed by aconitate hydratase: acnA (AAW31_13700). Then: Isocitrate <=> cis-Aconitate + H2O (R01900, EC 4.2.1.3). Catalysed by aconitate hydratase: acnA. Alternatively: Citrate <=> Isocitrate (R01324, EC 4.2.1.3). Catalysed by aconitate hydratase: acnA.
Step 3: Isocitrate => 2-Oxoglutarate. Isocitrate + NADP+ <=> Oxalosuccinate + NADPH + H+ (R01899, EC 1.1.1.42). Catalysed by isocitrate dehydrogenase: AAW31_16195. Then: Oxalosuccinate <=> 2-Oxoglutarate + CO2 (R00268, EC 1.1.1.42). Catalysed by isocitrate dehydrogenase: AAW31_16195. Alternatively: Isocitrate + NADP+ <=> 2-Oxoglutarate + CO2 + NADPH + H+ (R00267, EC 1.1.1.42). Catalysed by isocitrate dehydrogenase: AAW31_16195.
Step 4: 2-Oxoglutarate + Enzyme N6-(lipoyl)lysine => [Dihydrolipoyllysine-residue succinyltransferase] S-succinyldihydrolipoyllysine. 2-Oxoglutarate + Thiamin diphosphate <=> 3-Carboxy-1-hydroxypropyl-ThPP + CO2 (R00621, EC 1.2.4.2). Catalysed by 2-oxoglutarate dehydrogenase E1 component: sucA (AAW31_16435). Then: 3-Carboxy-1-hydroxypropyl-ThPP + Enzyme N6-(lipoyl)lysine <=> [Dihydrolipoyllysine-residue succinyltransferase] S-succinyldihydrolipoyllysine + Thiamin diphosphate (R03316, EC 1.2.4.2). Catalysed by 2-oxoglutarate dehydrogenase E1 component: sucA. Alternatively: 2-Oxoglutarate + Enzyme N6-(lipoyl)lysine <=> [Dihydrolipoyllysine-residue succinyltransferase] S-succinyldihydrolipoyllysine + CO2 (R01700, EC 1.2.4.2). Catalysed by 2-oxoglutarate dehydrogenase E1 component: sucA.
Step 5: [Dihydrolipoyllysine-residue succinyltransferase] S-succinyldihydrolipoyllysine <=> Succinyl-CoA + Enzyme N6-(dihydrolipoyl)lysine. Succinyl-CoA + Enzyme N6-(dihydrolipoyl)lysine <=> CoA + [Dihydrolipoyllysine-residue succinyltransferase] S-succinyldihydrolipoyllysine (R02570, EC 2.3.1.61). Catalysed by 2-oxoglutarate dehydrogenase E2 component (dihydrolipoamide succinyltransferase): AAW31_16440.
Step 6: Enzyme N6-(dihydrolipoyl)lysine <=> Enzyme N6-(lipoyl)lysine. Enzyme N6-(dihydrolipoyl)lysine + NAD+ <=> Enzyme N6-(lipoyl)lysine + NADH + H+ (R07618, EC 1.8.1.4). Catalysed by dihydrolipoyl dehydrogenase: AAW31_03535, AAW31_14310, AAW31_15560.
Step 7: Succinyl-CoA <=> Succinate. ATP + Succinate + CoA <=> ADP + Orthophosphate + Succinyl-CoA (R00405, EC 6.2.1.5). Catalysed by succinyl-CoA synthetase alpha subunit: AAW31_03265; succinyl-CoA synthetase beta subunit: sucC (AAW31_03270).
Step 8: Succinate <=> Fumarate. Quinone + Succinate <=> Hydroquinone + Fumarate (R02164, EC 1.3.5.1). Catalysed by succinate dehydrogenase flavoprotein subunit: AAW31_02760; succinate dehydrogenase iron-sulfur subunit: sdhB (AAW31_16420); succinate dehydrogenase cytochrome b subunit: AAW31_02770; succinate dehydrogenase membrane anchor subunit: AAW31_02765.
Step 9: Fumarate <=> (S)-Malate. (S)-Malate <=> Fumarate + H2O (R01082, EC 4.2.1.2). Catalysed by fumarate hydratase, class II: AAW31_10905.
Step 10: (S)-Malate <=> Oxaloacetate. (S)-Malate + NAD+ <=> Oxaloacetate + NADH + H+ (R00342, EC 1.1.1.37). Catalysed by malate dehydrogenase: AAW31_11350.

## Pyruvate oxidation, pyruvate => acetyl-CoA (module M00307, complete in this genome)
Step 1: Pyruvate + Thiamin diphosphate => 2-(alpha-Hydroxyethyl)thiamine diphosphate. Pyruvate + Thiamin diphosphate <=> 2-(alpha-Hydroxyethyl)thiamine diphosphate + CO2 (R00014, EC 1.2.4.1). Catalysed by pyruvate dehydrogenase E1 component: aceE (AAW31_15025).
Step 2: 2-(alpha-Hydroxyethyl)thiamine diphosphate + Enzyme N6-(lipoyl)lysine <=> [Dihydrolipoyllysine-residue acetyltransferase] S-acetyldihydrolipoyllysine + Thiamin diphosphate (R03270, EC 1.2.4.1). Catalysed by pyruvate dehydrogenase E1 component: aceE.
Step 3: [Dihydrolipoyllysine-residue acetyltransferase] S-acetyldihydrolipoyllysine <=> Acetyl-CoA + Enzyme N6-(dihydrolipoyl)lysine. Acetyl-CoA + Enzyme N6-(dihydrolipoyl)lysine <=> CoA + [Dihydrolipoyllysine-residue acetyltransferase] S-acetyldihydrolipoyllysine (R02569, EC 2.3.1.12). Catalysed by pyruvate dehydrogenase E2 component (dihydrolipoyllysine-residue acetyltransferase): AAW31_15020.
- Alternative to steps 1-3: Pyruvate => Acetyl-CoA. Pyruvate + CoA + NAD+ <=> Acetyl-CoA + CO2 + NADH + H+ (R00209, EC 1.2.1.104). Catalysed by pyruvate dehydrogenase E1 component: aceE; dihydrolipoyl dehydrogenase: AAW31_03535, AAW31_14310, AAW31_15560; pyruvate dehydrogenase E2 component (dihydrolipoyllysine-residue acetyltransferase): AAW31_15020.
Step 4: Enzyme N6-(dihydrolipoyl)lysine <=> Enzyme N6-(lipoyl)lysine. Reaction R07618 (AAW31_03535, AAW31_14310, AAW31_15560), as in step 6 of module M00009.

## Modules complete in this genome
- Citrate cycle, first carbon oxidation, oxaloacetate => 2-oxoglutarate (M00010)
- Citrate cycle, second carbon oxidation, 2-oxoglutarate => oxaloacetate (M00011)
- Citrate cycle (TCA cycle, Krebs cycle) (M00009)
- Pyruvate oxidation, pyruvate => acetyl-CoA (M00307)
